AGORA2 Megasphaera paucivorans DSM 16981: Glutathione metabolism
Organism: Megasphaera paucivorans DSM 16981
5 reactions and 6 genes.
Reactions are grouped by the subsystem they have in other AGORA2 strains.

reaction | equation | compartment | EC | gene rule | PMID
5GLUP5T1: (5-Glutamyl)-peptide:amino-acid 5-glutamyltransferase | L-3-Cyanoalanine + L-glutamate + proton <=> gamma-Glutamyl-beta-cyanoalanine + Water | cytoplasm | 2.3.2.2 | BLR11_RS11485 | -
5GLUP5T2: (5-Glutamyl)-peptide:amino-acid 5-glutamyltransferase | L-3-Cyanoalanine + L-glutamate + 2 proton => gamma-Glutamyl-3-aminopropiononitrile + Carbon dioxide + Water | cytoplasm | 2.3.2.2 | BLR11_RS11485 | -
AMPTASECG: Alanyl Aminopeptidase (Cys-Gly) | L-cysteinylglycine + Water => L-cysteine + Glycine | cytoplasm | 3.4.11.1, 3.4.11.2, 3.4.11.23, 3.4.13.-, 3.4.13.18 | BLR11_RS08455 or BLR11_RS00800 or BLR11_RS04080 or BLR11_RS11430 | -
GGTA: Gamma-glutamyltransferase | L-cysteinylglycine + L-glutamate => Reduced glutathione + Water | cytoplasm | 2.3.2.2 | BLR11_RS11485 | -
GTHP: Glutathione Peroxidase | 2 Reduced glutathione + Hydrogen peroxide => Oxidized glutathione + 2 Water | cytoplasm | 1.11.1.9 | BLR11_RS05315 | -

Genes: BLR11_RS11485, BLR11_RS08455, BLR11_RS00800, BLR11_RS04080, BLR11_RS11430, BLR11_RS05315